Cell cycle organisation > germline development
Setaria viridis, MapMan bin assignment (PLAZA 5.0)

Identifier: 13.7
Parent bin: Cell cycle organisation
Child terms with annotated genes: Cell cycle organisation > germline development > male germ cell division (6); Cell cycle organisation > germline development > gamete fusion (6); Cell cycle organisation > germline development > embryogenesis (9)

Cell cycle organisation > germline development > male germ cell division (6):
LOC117848628, LOC117854009, LOC117858773, LOC117861910, LOC117861941, LOC117863292

Cell cycle organisation > germline development > gamete fusion (6):
LOC117835750 LOC117842872 LOC117844535 LOC117864907 Sevir.4G098700 Sevir.8G045600

Cell cycle organisation > germline development > embryogenesis (9):
LOC117846038, LOC117844508, LOC117857724, LOC117844540, LOC117856386, LOC117833309, LOC117840497, LOC117843683, LOC117861310
